NAD(+) biosynthesis in Oleiphilus messinensis

Class: Cofactor biosynthesis. Proteins placed by automatic annotation (unreviewed entries).

Sub-pathway: iminoaspartate from L-aspartate (oxidase route)
Step 1 of 1: L-aspartate oxidase (EC 1.4.3.16). Genes: OLMES_1236 (A0A1Y0I487)
  L-aspartate + O2 = iminosuccinate + H2O2 [RHEA:25876]

Sub-pathway: nicotinate D-ribonucleotide from quinolinate
Step 1 of 1: nicotinate-nucleotide diphosphorylase (carboxylating) (EC 2.4.2.19). Genes: OLMES_3609 (A0A1Y0ICY3)
  nicotinate beta-D-ribonucleotide + CO2 + diphosphate = quinolinate + 5-phospho-alpha-D-ribose 1-diphosphate + 2 H(+) [RHEA:12733]

Sub-pathway: deamido-NAD(+) from nicotinate D-ribonucleotide
Step 1 of 1: nicotinate-nucleotide adenylyltransferase (EC 2.7.7.18). Genes: nadD (OLMES_4141, A0A1Y0IC96)
  nicotinate beta-D-ribonucleotide + ATP + H(+) = deamido-NAD(+) + diphosphate [RHEA:22860]

Sub-pathway: NAD(+) from deamido-NAD(+) (L-Gln route)
Step 1 of 1: NAD(+) synthase (glutamine-hydrolyzing) (EC 6.3.5.1). Genes: OLMES_2799 (A0A1Y0I8L3)
  deamido-NAD(+) + L-glutamine + ATP + H2O = L-glutamate + AMP + diphosphate + NAD(+) + H(+) [RHEA:24384]

Not placed at a step:
Other members. Genes: OLMES_2564 (A0A1Y0IAX0)
